# Purine metabolism - Streptomyces violaceusniger
KEGG pathway svl00230
Organism: Streptomyces violaceusniger (Prokaryotes > Bacteria > Actinomycetota > Streptomyces)
Projected from a reference pathway through KEGG orthologs, so not all of it need apply to this organism.
Class: Metabolism > Nucleotide metabolism

De novo purine biosynthesis, PRPP + glutamine => IMP (module M00048, complete in this genome):
1) 5-Phospho-alpha-D-ribose 1-diphosphate + L-Glutamine => 5-Phosphoribosylamine. 5-Phosphoribosylamine + Diphosphate + L-Glutamate <=> L-Glutamine + 5-Phospho-alpha-D-ribose 1-diphosphate + H2O (R01072, EC 2.4.2.14). Catalysed by amidophosphoribosyltransferase: Strvi_0532.
2) 5-Phosphoribosylamine => 5'-Phosphoribosylglycinamide. ATP + 5-Phosphoribosylamine + Glycine <=> ADP + Orthophosphate + 5'-Phosphoribosylglycinamide (R04144, EC 6.3.4.13). Catalysed by phosphoribosylamine---glycine ligase: Strvi_0519.
3) 5'-Phosphoribosylglycinamide => 5'-Phosphoribosyl-N-formylglycinamide. 10-Formyltetrahydrofolate + 5'-Phosphoribosylglycinamide <=> Tetrahydrofolate + 5'-Phosphoribosyl-N-formylglycinamide (R04325, EC 2.1.2.2). Catalysed by phosphoribosylglycinamide formyltransferase 1: Strvi_8647.
4) 5'-Phosphoribosyl-N-formylglycinamide => 2-(Formamido)-N1-(5'-phosphoribosyl)acetamidine. ATP + 5'-Phosphoribosyl-N-formylglycinamide + L-Glutamine + H2O <=> ADP + Orthophosphate + 2-(Formamido)-N1-(5'-phosphoribosyl)acetamidine + L-Glutamate (R04463, EC 6.3.5.3). Catalysed by phosphoribosylformylglycinamidine synthase subunit PurS: Strvi_0527; phosphoribosylformylglycinamidine synthase subunit PurQ / glutaminase: Strvi_0528; phosphoribosylformylglycinamidine synthase subunit PurL: Strvi_0529.
5) 2-(Formamido)-N1-(5'-phosphoribosyl)acetamidine => Aminoimidazole ribotide. ATP + 2-(Formamido)-N1-(5'-phosphoribosyl)acetamidine <=> ADP + Orthophosphate + Aminoimidazole ribotide (R04208, EC 6.3.3.1). Catalysed by phosphoribosylformylglycinamidine cyclo-ligase: Strvi_0533.
6) Aminoimidazole ribotide => 5-Carboxyamino-1-(5-phospho-D-ribosyl)imidazole. ATP + Aminoimidazole ribotide + HCO3- <=> ADP + Orthophosphate + 5-Carboxyamino-1-(5-phospho-D-ribosyl)imidazole (R07404, EC 6.3.4.18). Catalysed by 5-(carboxyamino)imidazole ribonucleotide synthase: Strvi_8441.
7) 5-Carboxyamino-1-(5-phospho-D-ribosyl)imidazole <=> 1-(5-Phospho-D-ribosyl)-5-amino-4-imidazolecarboxylate (R07405, EC 5.4.99.18). Catalysed by 5-(carboxyamino)imidazole ribonucleotide mutase: Strvi_8440.
8) 1-(5-Phospho-D-ribosyl)-5-amino-4-imidazolecarboxylate <=> 1-(5'-Phosphoribosyl)-5-amino-4-(N-succinocarboxamide)-imidazole. ATP + 1-(5-Phospho-D-ribosyl)-5-amino-4-imidazolecarboxylate + L-Aspartate <=> ADP + Orthophosphate + 1-(5'-Phosphoribosyl)-5-amino-4-(N-succinocarboxamide)-imidazole (R04591, EC 6.3.2.6). Catalysed by phosphoribosylaminoimidazole-succinocarboxamide synthase: Strvi_0524.
9) 1-(5'-Phosphoribosyl)-5-amino-4-(N-succinocarboxamide)-imidazole <=> 1-(5'-Phosphoribosyl)-5-amino-4-imidazolecarboxamide. 1-(5'-Phosphoribosyl)-5-amino-4-(N-succinocarboxamide)-imidazole <=> Fumarate + 1-(5'-Phosphoribosyl)-5-amino-4-imidazolecarboxamide (R04559, EC 4.3.2.2). Catalysed by adenylosuccinate lyase: Strvi_3519.
10) 1-(5'-Phosphoribosyl)-5-amino-4-imidazolecarboxamide => 1-(5'-Phosphoribosyl)-5-formamido-4-imidazolecarboxamide. 10-Formyltetrahydrofolate + 1-(5'-Phosphoribosyl)-5-amino-4-imidazolecarboxamide <=> Tetrahydrofolate + 1-(5'-Phosphoribosyl)-5-formamido-4-imidazolecarboxamide (R04560, EC 2.1.2.3). Catalysed by phosphoribosylaminoimidazolecarboxamide formyltransferase / IMP cyclohydrolase: Strvi_8646.
11) 1-(5'-Phosphoribosyl)-5-formamido-4-imidazolecarboxamide <=> IMP. IMP + H2O <=> 1-(5'-Phosphoribosyl)-5-formamido-4-imidazolecarboxamide (R01127, EC 3.5.4.10). Catalysed by phosphoribosylaminoimidazolecarboxamide formyltransferase / IMP cyclohydrolase: Strvi_8646.

Purine degradation, xanthine => urea (module M00546, complete in this genome):
1) Xanthine => Urate. Xanthine + NAD+ + H2O <=> Urate + NADH + H+ (R02103, EC 1.17.1.4). Catalysed by xanthine dehydrogenase YagR molybdenum-binding subunit: Strvi_3995, Strvi_4184, Strvi_4988, Strvi_5092, Strvi_6715; xanthine dehydrogenase YagS FAD-binding subunit: Strvi_3996, Strvi_4185, Strvi_4987, Strvi_5093, Strvi_6714; xanthine dehydrogenase YagT iron-sulfur-binding subunit: Strvi_3997, Strvi_4186, Strvi_4986, Strvi_5094, Strvi_6713, Strvi_4354.
2) Urate => 5-Hydroxyisourate. Urate + Oxygen + H2O <=> 5-Hydroxyisourate + Hydrogen peroxide (R02106, EC 1.7.3.3). Catalysed by urate oxidase: Strvi_2410.
3) 5-Hydroxyisourate => 5-Hydroxy-2-oxo-4-ureido-2,5-dihydro-1H-imidazole-5-carboxylate. 5-Hydroxyisourate + H2O <=> 5-Hydroxy-2-oxo-4-ureido-2,5-dihydro-1H-imidazole-5-carboxylate (R06601, EC 3.5.2.17). Catalysed by 5-hydroxyisourate hydrolase: Strvi_2409.
4) 5-Hydroxy-2-oxo-4-ureido-2,5-dihydro-1H-imidazole-5-carboxylate => (S)-Allantoin. 5-Hydroxy-2-oxo-4-ureido-2,5-dihydro-1H-imidazole-5-carboxylate <=> (S)-Allantoin + CO2 (R06604, EC 4.1.1.97). Catalysed by 2-oxo-4-hydroxy-4-carboxy-5-ureidoimidazoline decarboxylase: Strvi_2408, Strvi_8614.
5) (S)-Allantoin <=> Allantoate. (S)-Allantoin + H2O <=> Allantoate (R02425, EC 3.5.2.5). Catalysed by allantoinase: Strvi_2417, Strvi_4841.
6) Allantoate <=> Urea. Allantoate + H2O <=> (S)-Ureidoglycolate + Urea (R02422, EC 3.5.3.4). Catalysed by allantoicase: Strvi_2418.

Adenine ribonucleotide degradation, AMP => Urate (module M00958, complete in this genome):
1) AMP => IMP. Reaction R00181. No gene is listed for this step.
2) IMP => Inosine. IMP + H2O <=> Inosine + Orthophosphate (R01126, EC 3.1.3.5). Catalysed by 5'-nucleotidase: Strvi_8861; 5'-nucleotidase: Strvi_8236.
3) From the substrate of step 1: AMP => Adenosine. AMP + H2O <=> Adenosine + Orthophosphate (R00183, EC 3.1.3.5). Catalysed by 5'-nucleotidase: Strvi_8861; 5'-nucleotidase: Strvi_8236.
4) Adenosine => Inosine. Adenosine + H2O <=> Inosine + Ammonia (R01560, EC 3.5.4.4). Catalysed by adenosine deaminase: Strvi_0852, Strvi_8555; purine-nucleoside/S-methyl-5'-thioadenosine phosphorylase / adenosine deaminase: Strvi_7162.
5) Inosine <=> Hypoxanthine. Inosine + Orthophosphate <=> Hypoxanthine + alpha-D-Ribose 1-phosphate (R01863, EC 2.4.2.1). Catalysed by purine-nucleoside phosphorylase: Strvi_8538; purine-nucleoside/S-methyl-5'-thioadenosine phosphorylase / adenosine deaminase: Strvi_7162.
6) Hypoxanthine => Xanthine. Hypoxanthine + NAD+ + H2O <=> Xanthine + NADH + H+ (R01768, EC 1.17.1.4). Catalysed by xanthine dehydrogenase YagR molybdenum-binding subunit: Strvi_3995, Strvi_4184, Strvi_4988, Strvi_5092, Strvi_6715; xanthine dehydrogenase YagS FAD-binding subunit: Strvi_3996, Strvi_4185, Strvi_4987, Strvi_5093, Strvi_6714; xanthine dehydrogenase YagT iron-sulfur-binding subunit: Strvi_3997, Strvi_4186, Strvi_4986, Strvi_5094, Strvi_6713, Strvi_4354.
7) Xanthine => Urate. Reaction R02103 (Strvi_3995, Strvi_4184, Strvi_4988, Strvi_5092, Strvi_6715, Strvi_3996, Strvi_4185, Strvi_4987, Strvi_5093, Strvi_6714, Strvi_3997, Strvi_4186, Strvi_4986, Strvi_5094, Strvi_6713, Strvi_4354), as in step 1 of module M00546.

Guanine ribonucleotide biosynthesis, IMP => GDP,GTP (module M00050, complete in this genome):
1) IMP => Xanthosine 5'-phosphate. IMP + NAD+ + H2O <=> Xanthosine 5'-phosphate + NADH + H+ (R01130, EC 1.1.1.205). Catalysed by IMP dehydrogenase: Strvi_0952, Strvi_0953.
2) Xanthosine 5'-phosphate => GMP. ATP + Xanthosine 5'-phosphate + Ammonia <=> AMP + Diphosphate + GMP (R01230, EC 6.3.5.2). Catalysed by GMP synthase (glutamine-hydrolysing): Strvi_8677. Alternatively: ATP + Xanthosine 5'-phosphate + L-Glutamine + H2O <=> AMP + Diphosphate + GMP + L-Glutamate (R01231, EC 6.3.5.2). Catalysed by GMP synthase (glutamine-hydrolysing): Strvi_8677.
3) GMP <=> GDP. ATP + GMP <=> ADP + GDP (R00332, EC 2.7.4.8). Catalysed by guanylate kinase: Strvi_3071.
4) GDP <=> GTP. ATP + GDP <=> ADP + GTP (R00330, EC 2.7.4.6). Catalysed by nucleoside-diphosphate kinase: Strvi_7901.

Adenine ribonucleotide biosynthesis, IMP => ADP,ATP (module M00049, complete in this genome):
1) IMP => N6-(1,2-Dicarboxyethyl)-AMP. GTP + IMP + L-Aspartate <=> GDP + Orthophosphate + N6-(1,2-Dicarboxyethyl)-AMP (R01135, EC 6.3.4.4). Catalysed by adenylosuccinate synthase: Strvi_0512.
2) N6-(1,2-Dicarboxyethyl)-AMP => AMP. N6-(1,2-Dicarboxyethyl)-AMP <=> Fumarate + AMP (R01083, EC 4.3.2.2). Catalysed by adenylosuccinate lyase: Strvi_3519.
3) AMP <=> ADP. ATP + AMP <=> 2 ADP (R00127, EC 2.7.4.3). Catalysed by adenylate kinase: Strvi_0894.
4) ADP <=> ATP. ATP + NDP <=> ADP + Nucleoside triphosphate (R00331, EC 2.7.4.6). Catalysed by nucleoside-diphosphate kinase: Strvi_7901.

Deoxyribonucleotide biosynthesis, ADP/GDP/CDP/UDP => dATP/dGTP/dCTP/dUTP (module M00053, complete in this genome):
1) ADP => dADP. dADP + Thioredoxin disulfide + H2O <=> Thioredoxin + ADP (R02017, EC 1.17.4.1). Catalysed by ribonucleoside-diphosphate reductase alpha chain: Strvi_2131, Strvi_1543; ribonucleoside-diphosphate reductase beta chain: Strvi_1542.
2) dADP <=> dATP. ATP + dADP <=> ADP + dATP (R01137, EC 2.7.4.6). Catalysed by nucleoside-diphosphate kinase: Strvi_7901.
3) New starting compound: GDP => dGDP. dGDP + Thioredoxin disulfide + H2O <=> GDP + Thioredoxin (R02019, EC 1.17.4.1). Catalysed by ribonucleoside-diphosphate reductase alpha chain: Strvi_2131, Strvi_1543; ribonucleoside-diphosphate reductase beta chain: Strvi_1542.
4) dGDP <=> dGTP. ATP + dGDP <=> ADP + dGTP (R01857, EC 2.7.4.6). Catalysed by nucleoside-diphosphate kinase: Strvi_7901.
5) New starting compound: CDP => dCDP. dCDP + Thioredoxin disulfide + H2O <=> Thioredoxin + CDP (R02024, EC 1.17.4.1). Catalysed by ribonucleoside-diphosphate reductase alpha chain: Strvi_2131, Strvi_1543; ribonucleoside-diphosphate reductase beta chain: Strvi_1542.
6) dCDP => dCTP. ATP + dCDP <=> ADP + dCTP (R02326, EC 2.7.4.6). Catalysed by nucleoside-diphosphate kinase: Strvi_7901.
7) New starting compound: UDP => dUDP. dUDP + Thioredoxin disulfide + H2O <=> Thioredoxin + UDP (R02018, EC 1.17.4.1). Catalysed by ribonucleoside-diphosphate reductase alpha chain: Strvi_2131, Strvi_1543; ribonucleoside-diphosphate reductase beta chain: Strvi_1542.
8) dUDP => dUTP. ATP + dUDP <=> ADP + dUTP (R02331, EC 2.7.4.6). Catalysed by nucleoside-diphosphate kinase: Strvi_7901.

Guanine ribonucleotide degradation, GMP => Urate (module M00959, partly present):
1) GMP => Guanosine. GMP + H2O <=> Guanosine + Orthophosphate (R01227, EC 3.1.3.5). Catalysed by 5'-nucleotidase: Strvi_8861; 5'-nucleotidase: Strvi_8236.
2) Guanosine <=> Guanine. Guanosine + Orthophosphate <=> Guanine + alpha-D-Ribose 1-phosphate (R02147, EC 2.4.2.1). Catalysed by purine-nucleoside phosphorylase: Strvi_8538; purine-nucleoside/S-methyl-5'-thioadenosine phosphorylase / adenosine deaminase: Strvi_7162.
3) Guanine => Xanthine. Reaction R01676. No gene is listed for this step.
4) Xanthine => Urate. Reaction R02103 (Strvi_3995, Strvi_4184, Strvi_4988, Strvi_5092, Strvi_6715, Strvi_3996, Strvi_4185, Strvi_4987, Strvi_5093, Strvi_6714, Strvi_3997, Strvi_4186, Strvi_4986, Strvi_5094, Strvi_6713, Strvi_4354), as in step 1 of module M00546.

Further reactions:
- D-Ribose 5-phosphate => 5-Phospho-alpha-D-ribose 1-diphosphate. ATP + D-Ribose 5-phosphate <=> AMP + 5-Phospho-alpha-D-ribose 1-diphosphate (R01049, EC 2.7.6.1). Catalysed by ribose-phosphate pyrophosphokinase: Strvi_1168.
- 1-(5'-Phosphoribosyl)-5-amino-4-imidazolecarboxamide <=> 5-Amino-4-imidazolecarboxyamide. 1-(5'-Phosphoribosyl)-5-amino-4-imidazolecarboxamide + Diphosphate <=> 5-Amino-4-imidazolecarboxyamide + 5-Phospho-alpha-D-ribose 1-diphosphate (R04378, EC 2.4.2.7). Catalysed by adenine phosphoribosyltransferase: Strvi_3034.
- Adenine => Hypoxanthine. Adenine + H2O <=> Hypoxanthine + Ammonia (R01244, EC 3.5.4.2). Catalysed by adenine deaminase: Strvi_9351, Strvi_7641.
- Hypoxanthine => IMP. IMP + Diphosphate <=> Hypoxanthine + 5-Phospho-alpha-D-ribose 1-diphosphate (R01132, EC 2.4.2.8). Catalysed by hypoxanthine phosphoribosyltransferase: Strvi_8903.
- Adenine <=> Deoxyadenosine. Deoxyadenosine + Orthophosphate <=> Adenine + 2-Deoxy-D-ribose 1-phosphate (R02557, EC 2.4.2.1). Catalysed by purine-nucleoside phosphorylase: Strvi_8538.
- dAMP <=> dADP. ATP + dAMP <=> ADP + dADP (R01547, EC 2.7.4.3). Catalysed by adenylate kinase: Strvi_0894.
- dAMP <=> Deoxyadenosine. dAMP + H2O <=> Deoxyadenosine + Orthophosphate (R02088, EC 3.1.3.5). Catalysed by 5'-nucleotidase: Strvi_8861; 5'-nucleotidase: Strvi_8236.
- Deoxyadenosine => Deoxyinosine. Deoxyadenosine + H2O <=> Deoxyinosine + Ammonia (R02556, EC 3.5.4.4). Catalysed by adenosine deaminase: Strvi_0852, Strvi_8555.
- Deoxyinosine <=> Hypoxanthine. Deoxyinosine + Orthophosphate <=> Hypoxanthine + 2-Deoxy-D-ribose 1-phosphate (R02748, EC 2.4.2.1). Catalysed by purine-nucleoside phosphorylase: Strvi_8538.
- AMP <=> Adenine. AMP + Diphosphate <=> Adenine + 5-Phospho-alpha-D-ribose 1-diphosphate (R00190, EC 2.4.2.7). Catalysed by adenine phosphoribosyltransferase: Strvi_3034.
- Adenosine <=> AMP. ATP + Adenosine <=> ADP + AMP (R00185, EC 2.7.1.20). Catalysed by adenosine kinase: Strvi_7238.
- Adenosine <=> Adenine. Adenosine + Orthophosphate <=> Adenine + alpha-D-Ribose 1-phosphate (R01561, EC 2.4.2.1). Catalysed by purine-nucleoside phosphorylase: Strvi_8538; purine-nucleoside/S-methyl-5'-thioadenosine phosphorylase / adenosine deaminase: Strvi_7162.
- Xanthine => Xanthosine 5'-phosphate. Xanthosine 5'-phosphate + Diphosphate <=> Xanthine + 5-Phospho-alpha-D-ribose 1-diphosphate (R02142, EC 2.4.2.8). Catalysed by hypoxanthine phosphoribosyltransferase: Strvi_8903.
- Xanthosine 5'-phosphate => Xanthosine. Xanthosine 5'-phosphate + H2O <=> Xanthosine + Orthophosphate (R02719, EC 3.1.3.5). Catalysed by 5'-nucleotidase: Strvi_8861; 5'-nucleotidase: Strvi_8236.
- Xanthosine <=> Xanthine. Xanthosine + Orthophosphate <=> Xanthine + alpha-D-Ribose 1-phosphate (R02297, EC 2.4.2.1). Catalysed by purine-nucleoside phosphorylase: Strvi_8538.
- Urea => HCO3- + Ammonia. Urea + 2 H2O <=> HCO3- + 2 Ammonia (R13420, EC 3.5.1.5). Catalysed by urease subunit alpha: Strvi_3544; urease subunit beta: Strvi_3543; urease subunit gamma: Strvi_3542.
- ADP => P1,P4-Bis(5'-adenosyl)tetraphosphate. ADP + ATP <=> Orthophosphate + P1,P4-Bis(5'-adenosyl)tetraphosphate (R00126, EC 2.7.7.53). Catalysed by ATP adenylyltransferase: Strvi_3018, Strvi_1741.
- ATP => 3',5'-Cyclic AMP. ATP <=> 3',5'-Cyclic AMP + Diphosphate (R00089, EC 4.6.1.1). Catalysed by adenylate cyclase: Strvi_8525.
- GMP => IMP. IMP + Ammonia + NADP+ <=> GMP + NADPH + H+ (R01134, EC 1.7.1.7). Catalysed by GMP reductase: Strvi_3086.
- Guanine => GMP. GMP + Diphosphate <=> Guanine + 5-Phospho-alpha-D-ribose 1-diphosphate (R01229, EC 2.4.2.8). Catalysed by hypoxanthine phosphoribosyltransferase: Strvi_8903.
- dGTP => dGMP. dGTP + H2O <=> dGMP + Diphosphate (R01855, EC 3.6.1.-). Catalysed by XTP/dITP diphosphohydrolase: Strvi_8256.
- dGMP <=> Deoxyguanosine. dGMP + H2O <=> Deoxyguanosine + Orthophosphate (R01968, EC 3.1.3.5). Catalysed by 5'-nucleotidase: Strvi_8861; 5'-nucleotidase: Strvi_8236.
- dGMP <=> dGDP. ATP + dGMP <=> ADP + dGDP (R02090, EC 2.7.4.8). Catalysed by guanylate kinase: Strvi_3071.
- N6-Succino-2-amino-2'-deoxyadenylate => dZMP. N6-Succino-2-amino-2'-deoxyadenylate <=> dZMP + Fumarate (R12851, EC 4.3.2.2). Catalysed by adenylosuccinate lyase: Strvi_3519.
- dZMP => dZDP. dZMP + ATP <=> dZDP + ADP (R12852, EC 2.7.4.8). Catalysed by guanylate kinase: Strvi_3071.
- dZDP => dZTP. dZDP + ATP <=> dZTP + ADP (R12853, EC 2.7.4.6). Catalysed by nucleoside-diphosphate kinase: Strvi_7901.
- Deoxyguanosine <=> Guanine. Deoxyguanosine + Orthophosphate <=> Guanine + 2-Deoxy-D-ribose 1-phosphate (R01969, EC 2.4.2.1). Catalysed by purine-nucleoside phosphorylase: Strvi_8538.
- dGTP => Deoxyguanosine. dGTP + H2O <=> Deoxyguanosine + Triphosphate (R01856, EC 3.1.5.1). Catalysed by dGTPase: Strvi_7638.
- GTP => Guanosine 3'-diphosphate 5'-triphosphate. ATP + GTP <=> AMP + Guanosine 3'-diphosphate 5'-triphosphate (R00429, EC 2.7.6.5). Catalysed by GTP diphosphokinase / guanosine-3',5'-bis(diphosphate) 3'-diphosphatase: Strvi_2121, Strvi_3035.
- Guanosine 3'-diphosphate 5'-triphosphate <=> Guanosine 3',5'-bis(diphosphate). Guanosine 3'-diphosphate 5'-triphosphate + H2O <=> Guanosine 3',5'-bis(diphosphate) + Orthophosphate (R03409, EC 3.6.1.11, 3.6.1.40). Catalysed by exopolyphosphatase / guanosine-5'-triphosphate,3'-diphosphate pyrophosphatase: Strvi_0680, Strvi_2753, Strvi_8498.
- Guanosine 3',5'-bis(diphosphate) <=> GDP. Guanosine 3',5'-bis(diphosphate) + H2O <=> GDP + Diphosphate (R00336, EC 3.1.7.2). Catalysed by GTP diphosphokinase / guanosine-3',5'-bis(diphosphate) 3'-diphosphatase: Strvi_2121, Strvi_3035.
- GTP => 3',5'-Cyclic GMP. GTP <=> 3',5'-Cyclic GMP + Diphosphate (R00434, EC 4.6.1.1). Catalysed by adenylate cyclase: Strvi_8525.
- IDP <=> ITP. ATP + IDP <=> ADP + ITP (R00722, EC 2.7.4.6). Catalysed by nucleoside-diphosphate kinase: Strvi_7901.
- ITP => IMP. ITP + H2O <=> IMP + Diphosphate (R00720, EC 3.6.1.66). Catalysed by XTP/dITP diphosphohydrolase: Strvi_8256.
- ADP-ribose => D-Ribose 5-phosphate. ADP-ribose + H2O <=> AMP + D-Ribose 5-phosphate (R01054, EC 3.6.1.13). Catalysed by ADP-ribose diphosphatase: Strvi_9415.
- XTP => Xanthosine 5'-phosphate. XTP + H2O <=> Xanthosine 5'-phosphate + Diphosphate (R02720, EC 3.6.1.66). Catalysed by XTP/dITP diphosphohydrolase: Strvi_8256.
- dIDP <=> dITP. ATP + dIDP <=> ADP + dITP (R03530, EC 2.7.4.6). Catalysed by nucleoside-diphosphate kinase: Strvi_7901.
- dITP => 2'-Deoxyinosine 5'-phosphate. dITP + H2O <=> 2'-Deoxyinosine 5'-phosphate + Diphosphate (R03531, EC 3.6.1.66). Catalysed by XTP/dITP diphosphohydrolase: Strvi_8256.
- 2',3'-Cyclic AMP => 3'-AMP. 2',3'-Cyclic AMP + H2O <=> 3'-AMP (R03537, EC 3.1.4.16). Catalysed by 2',3'-cyclic-nucleotide 2'-phosphodiesterase / 3'-nucleotidase: Strvi_7088.
- 3'-AMP => Adenosine. 3'-AMP + H2O <=> Adenosine + Orthophosphate (R01562, EC 3.1.3.6). Catalysed by 2',3'-cyclic-nucleotide 2'-phosphodiesterase / 3'-nucleotidase: Strvi_7088.
- 2',3'-Cyclic GMP => Guanosine 3'-phosphate. 2',3'-Cyclic GMP + H2O <=> Guanosine 3'-phosphate (R05135, EC 3.1.4.16). Catalysed by 2',3'-cyclic-nucleotide 2'-phosphodiesterase / 3'-nucleotidase: Strvi_7088.
- Guanosine 3'-phosphate => Guanosine. Guanosine 3'-phosphate + H2O <=> Guanosine + Orthophosphate (R02148, EC 3.1.3.6). Catalysed by 2',3'-cyclic-nucleotide 2'-phosphodiesterase / 3'-nucleotidase: Strvi_7088.
- Sulfate => Adenylyl sulfate. ATP + Sulfate <=> Diphosphate + Adenylyl sulfate (R00529, EC 2.7.7.4). Catalysed by sulfate adenylyltransferase subunit 1: Strvi_2372; sulfate adenylyltransferase subunit 2: Strvi_2373.
- Adenylyl sulfate => 3'-Phosphoadenylyl sulfate. ATP + Adenylyl sulfate <=> ADP + 3'-Phosphoadenylyl sulfate (R00509, EC 2.7.1.25). Catalysed by adenylylsulfate kinase: Strvi_2374.
- Adenylyl sulfate => P1,P4-Bis(5'-adenosyl)tetraphosphate. Adenylyl sulfate + ATP <=> Sulfate + P1,P4-Bis(5'-adenosyl)tetraphosphate (R01618, EC 2.7.7.53). Catalysed by ATP adenylyltransferase: Strvi_3018, Strvi_1741.

Modules complete in this genome:
- De novo purine biosynthesis, PRPP + glutamine => IMP (M00048)
- Adenine ribonucleotide biosynthesis, IMP => ADP,ATP (M00049)
- Guanine ribonucleotide biosynthesis, IMP => GDP,GTP (M00050)
- Deoxyribonucleotide biosynthesis, ADP/GDP/CDP/UDP => dATP/dGTP/dCTP/dUTP (M00053)
- PRPP biosynthesis, ribose-5P => PRPP (M00005)
- Purine degradation, xanthine => urea (M00546)
- Adenine ribonucleotide degradation, AMP => Urate (M00958)
